AGORA2 Enterococcus faecalis ERR2230084: Butanoate metabolism
Organism: Enterococcus faecalis ERR2230084
3 reactions and 2 genes.

1. acetolactate decarboxylase, EC 4.1.1.5
   (S)-2-Acetolactate + H+ → (R)-Acetoin + CO2  (cytosol)
   Genes: ERR2230084.contigs.RAST.CDS.1601
   MetaNetX MNXR79588

2. acetoin dehydrogenase complex, EC 2.3.1.190
   (R)-Acetoin + CoA + NAD+ ⇌ Acetaldehyde + Acetyl-CoA + H+ + NADH  (cytosol)
   MetaNetX MNXR9077

3. Butyrate kinase, reversible, EC 2.7.2.7
   ATP + Butyrate ⇌ ADP + Butanoyl phosphate  (cytosol)
   Genes: ERR2230084.contigs.RAST.CDS.2390
   MetaNetX MNXR6040

Genes: ERR2230084.contigs.RAST.CDS.1601, ERR2230084.contigs.RAST.CDS.2390